Organism: Stakelama pacifica. Proteins placed by automatic annotation (unreviewed entries).

Sub-pathway: (S)-dihydroorotate from bicarbonate
Step 1 of 3: carbamoyl-phosphate synthase (glutamine-hydrolyzing) (EC 6.3.5.5); glutaminase (EC 3.5.1.2). Genes: carA (EV664_101215, A0A4R6FXJ9)
  hydrogencarbonate + L-glutamine + 2 ATP + H2O = carbamoyl phosphate + L-glutamate + 2 ADP + phosphate + 2 H(+) [RHEA:18633]
  L-glutamine + H2O = L-glutamate + NH4(+) [RHEA:15889]
Step 1 of 3: carbamoyl-phosphate synthase (glutamine-hydrolyzing) (EC 6.3.5.5); carbamoyl-phosphate synthase (ammonia) (EC 6.3.4.16). Genes: carB (EV664_101217, A0A4R6FXG9)
  hydrogencarbonate + L-glutamine + 2 ATP + H2O = carbamoyl phosphate + L-glutamate + 2 ADP + phosphate + 2 H(+) [RHEA:18633]
  hydrogencarbonate + NH4(+) + 2 ATP = carbamoyl phosphate + 2 ADP + phosphate + 2 H(+) [RHEA:18029]
Step 2 of 3: aspartate carbamoyltransferase (EC 2.1.3.2). Genes: pyrB (EV664_103122, A0A4R6FRT7)
  carbamoyl phosphate + L-aspartate = N-carbamoyl-L-aspartate + phosphate + H(+) [RHEA:20013]

Sub-pathway: orotate from (S)-dihydroorotate (quinone route)
Step 1 of 1: dihydroorotate dehydrogenase (quinone) (EC 1.3.5.2). Genes: pyrD (EV664_104149, A0A4R6FSB5)
  (S)-dihydroorotate + a quinone = orotate + a quinol [RHEA:30187]

Sub-pathway: UMP from orotate
Step 1 of 2: orotate phosphoribosyltransferase (EC 2.4.2.10). Genes: pyrE (EV664_10750, A0A4R6FJI8)
  orotidine 5'-phosphate + diphosphate = orotate + 5-phospho-alpha-D-ribose 1-diphosphate [RHEA:10380]
Step 2 of 2: orotidine-5'-phosphate decarboxylase (EC 4.1.1.23). Genes: pyrF (EV664_12222, A0A4R6FCD5)
  orotidine 5'-phosphate + H(+) = UMP + CO2 [RHEA:11596]

Pathway: UMP biosynthesis via de novo pathway (pyrimidine metabolism) in Stakelama pacifica.
